One subsystem of Psychrobacter_glaciei_S31_bc26_testmultiplegenomes (TheMEMOLab/SalmonMicrobialGenomeAtlas_SMGA), a genome-scale metabolic model of Psychrobacter glaciei: 6 reactions and 8 genes.
The model file names no subsystems; reactions are grouped by the subsystem or pathway that their identifiers have in BiGG, VMH, KEGG or MetaCyc, so a group may be only a fragment of its pathway.

reaction | equation | compartment | EC | gene rule | PMID
glutathione NADP plus oxidoreductase | NADP+ + 2 Reduced glutathione <=> H+ + NADPH + Oxidized glutathione | cytosol | 1.6.4.2, 1.8.1.7 | Psychrobacter_glaciei_S31_bc26__testmultiplegenomes.RAST.CDS.430 | -
glutathione hydrogen peroxide oxidoreductase | Hydrogen peroxide + 2 Reduced glutathione => 2 H2O + Oxidized glutathione | cytosol | 1.11.1.9 | Psychrobacter_glaciei_S31_bc26__testmultiplegenomes.RAST.CDS.1800 | -
glutathione gamma glutamylaminopeptidase | H2O + Reduced glutathione <=> L-Glutamate + Cys Gly | cytosol | 2.3.2.2, 3.4.19.13 | Psychrobacter_glaciei_S31_bc26__testmultiplegenomes.RAST.CDS.1453 | -
L cysteinylglycine dipeptidase | H2O + Cys Gly <=> Glycine + L-Cysteine | cytosol | 3.4.11.1, 3.4.11.2, 3.4.11.23 | Psychrobacter_glaciei_S31_bc26__testmultiplegenomes.RAST.CDS.2182 or Psychrobacter_glaciei_S31_bc26__testmultiplegenomes.RAST.CDS.1571 or Psychrobacter_glaciei_S31_bc26__testmultiplegenomes.RAST.CDS.2668 | -
L glutamate L cysteine gamma ligase ADP forming | ATP + L-Glutamate + L-Cysteine => H+ + ADP + Phosphate + Gamma-L-Glutamyl-L-cysteine | cytosol | 6.3.2.2 | Psychrobacter_glaciei_S31_bc26__testmultiplegenomes.RAST.CDS.2680 | -
gamma L glutamyl L cysteine glycine ligase ADP forming | ATP + Glycine + Gamma-L-Glutamyl-L-cysteine => H+ + ADP + Phosphate + Reduced glutathione | cytosol | 6.3.2.3 | Psychrobacter_glaciei_S31_bc26__testmultiplegenomes.RAST.CDS.362 | -

Genes: Psychrobacter_glaciei_S31_bc26__testmultiplegenomes.RAST.CDS.430, Psychrobacter_glaciei_S31_bc26__testmultiplegenomes.RAST.CDS.1800, Psychrobacter_glaciei_S31_bc26__testmultiplegenomes.RAST.CDS.1453, Psychrobacter_glaciei_S31_bc26__testmultiplegenomes.RAST.CDS.362, Psychrobacter_glaciei_S31_bc26__testmultiplegenomes.RAST.CDS.2680, Psychrobacter_glaciei_S31_bc26__testmultiplegenomes.RAST.CDS.2182, Psychrobacter_glaciei_S31_bc26__testmultiplegenomes.RAST.CDS.1571, Psychrobacter_glaciei_S31_bc26__testmultiplegenomes.RAST.CDS.2668

Subsystem: Glutathione metabolism